Hydrolases: acting on ester bonds (EC 3.1) in the metabolic network rhea_METHJ of Methanospirillum hungatei JF-1 (strain ATCC 27890 / DSM 864 / NBRC 100397 / JF-1)

- phosphoglycolate phosphatase: 2-phosphoglycolate + H2O <=> glycolate + phosphate [generic compartment 1]. Genes: MHUN_RS15360. EC 3.1.3.18
- D-aminoacyl-tRNA deacylase: a tRNA + a D-alpha-amino acid <=> a D-aminoacyl-tRNA + H2O [generic compartment 1]. Genes: MHUN_RS03480. EC 3.1.1.96
- protein-glutamate methylesterase: L-glutamyl-[protein] + methanol <=> [protein]-L-glutamate 5-O-methyl ester + H2O [generic compartment 1]. Genes: cheB or cheB. EC 3.1.1.61
- D-aminoacyl-tRNA deacylase: glycyl-tRNA(Ala) + H2O <=> tRNA(Ala) + glycine [generic compartment 1]. Genes: MHUN_RS03480. EC 3.1.1.96
- 5'-nucleotidase: a ribonucleoside + phosphate <=> a ribonucleoside 5'-phosphate + H2O [generic compartment 1]. Genes: surE. EC 3.1.3.5
- fructose-bisphosphatase: beta-D-fructose 6-phosphate + phosphate <=> beta-D-fructose 1,6-bisphosphate + H2O [generic compartment 1]. Genes: MHUN_RS06335. EC 3.1.3.11
